Organism: Paracoccus alcaliphilus. Proteins placed by automatic annotation (unreviewed entries).

Sub-pathway: dinitrogen from nitrate
Step 4 of 4: nitrous-oxide reductase (EC 1.7.2.4). Genes: nosZ (SAMN04489859_10647, A0A1H8NLH4)
  N2 + 2 Fe(III)-[cytochrome c] + H2O = nitrous oxide + 2 Fe(II)-[cytochrome c] + 2 H(+) [RHEA:43108]

Pathway: nitrate reduction (denitrification) (nitrogen metabolism) in Paracoccus alcaliphilus.
